Organism: Medicago truncatula
Source: MapMan bin assignment (PLAZA 5.0)

Protein (14):
Medtr1g099500, Medtr1g107445, Medtr1g109630, Medtr3g062910, Medtr3g449880, Medtr4g014700, Medtr5g018080, Medtr5g018110, Medtr5g018190, Medtr5g018250, Medtr5g090340, Medtr6g012460, Medtr8g028450, Medtr8g099060

Tubulae formation factor (3):
Medtr2g029300, Medtr2g029340, Medtr8g016310

Regulatory E3 ubiquitin protein ligase (2):
Medtr1g010010, Medtr3g108690

Body formation factor (3):
Medtr2g020820, Medtr0260s0030, Medtr4g118510

MapMan bin: Cell cycle organisation > cytokinesis > endoplasmic reticulum (ER) reorganisation
Identifier: 13.4.5
Parent bin: Cell cycle organisation > cytokinesis
Child terms with annotated genes: Cell cycle organisation > cytokinesis > endoplasmic reticulum (ER) reorganisation > ER-associated protein (Reticulon) (14); Cell cycle organisation > cytokinesis > endoplasmic reticulum (ER) reorganisation > ER tubulae formation factor (RHD3/RL) (3); Cell cycle organisation > cytokinesis > endoplasmic reticulum (ER) reorganisation > regulatory E3 ubiquitin protein ligase (LUNAPARK) (2); Cell cycle organisation > cytokinesis > endoplasmic reticulum (ER) reorganisation > ER body formation factor (NAIP) (3)
